MapMan bin: Protein modification > phosphorylation > TKL protein kinase superfamily > MLK protein kinase families > protein kinase (MLK-I)
Species: Eucalyptus grandis
Database: MapMan bin assignment (PLAZA 5.0)
Identifier: 18.4.1.31.1
Parent bin: Protein modification > phosphorylation > TKL protein kinase superfamily > MLK protein kinase families

Genes assigned to this bin (2):
- LOC104441681 (serine/threonine-protein kinase ATG1)
- LOC104442157 (probable serine/threonine protein kinase IRE3)
